EMBL GEMs Promicromonospora sukumoe 327MFSha3 1: Methylglyoxal Metabolism
Organism: Promicromonospora sukumoe 327MFSha3 1
4 reactions and 6 genes.
The model file names no subsystems; reactions are grouped by the subsystem or pathway that their identifiers have in BiGG, VMH, KEGG or MetaCyc, so a group may be only a fragment of its pathway.

- H2O + (R)-S-Lactoylglutathione => Reduced glutathione + H+ + D-Lactate in the cytosol. Hydroxyacylglutathione hydrolase (EC 3.1.2.6), encoded by WP_020015723.1.
- Dihydroxyacetone phosphate => Methylglyoxal + Phosphate in the cytosol. Methylglyoxal synthase (EC 4.2.3.3), encoded by WP_020015529.1 or WP_020015661.1 (can also be spontaneous).
- H+ + Methylglyoxal + NADPH => Acetol + NADP+ in the cytosol. Aldose reductase (methylglyoxal) (EC 1.1.1.-), encoded by WP_020017224.1 or WP_026365801.1.
- H+ + Methylglyoxal + NADPH => L-Lactaldehyde + NADP+ in the cytosol. L-Lactaldehyde:NADP+ 1-oxidoreductase (EC 1.2.1.49), encoded by WP_020015086.1.

Genes: WP_020017224.1, WP_026365801.1, WP_020015723.1, WP_020015086.1, WP_020015529.1, WP_020015661.1